Sphingolipid metabolism in Oxylabes madagascariensis

Class: Lipid metabolism. Proteins placed by automatic annotation (unreviewed entries).

Member: ceramidase (EC 3.5.1.23). Genes: Acer2 (OXYMAD_R06042, A0A7L2QZD5)
  an N-acylsphing-4-enine + H2O = sphing-4-enine + a fatty acid [RHEA:20856]
  N-(9Z-octadecenoyl)-sphing-4-enine + H2O = sphing-4-enine + (9Z)-octadecenoate [RHEA:41299]
  an N-acylsphinganine + H2O = sphinganine + a fatty acid [RHEA:33551]
Member. Genes: Cers4 (OXYMAD_R05868, A0A7L2QV73), Cers3 (OXYMAD_R00316, A0A7L2R072), Cers2 (OXYMAD_R02154, A0A7L2R4M7)
  sphinganine + octadecanoyl-CoA = N-(octadecanoyl)-sphinganine + CoA + H(+) [RHEA:36547]
Other members. Genes: Sptssb_1 (OXYMAD_R06675, A0A7L2R4P3), Sptssb_0 (OXYMAD_R02621, A0A7L2R555)
